Organism: Brassica napus
Source: MapMan bin assignment (PLAZA 5.0)

P-coumaroyl-CoA biosynthesis (54):
A03p17060, A03p17070, A03p24690, A03p42110, A03p42140, A04p06200, A04p15880, A04p23210, A04p23220, A04p28310, A05p04240, A05p08780, A05p14980, A05p17580, A05p19450, A05p27420, A05p27450, A05p27470, A05p38810, A06p00290, A06p11690, A07p21490, A07p32760, A07p45250, A08p00760,
A09p46290, A09p52280, A09p61270, C03p20130, C03p20160, C03p29430, C03p51550, C03p92570, C04p05020, C04p10910, C04p20060, C04p39330, C04p39700, C04p50310, C04p59360, C04p59370, C04p65660, C05p13820, C05p42480, C05p57840, C06p10240, C06p13210, C06p15900, C06p21090, C06p38970,
C06p54090, C08p28490, C08p34930, C08p44840

Flavonoid biosynthesis (101):
C02p62820, A03p67180, C09p71430, C03p62830, C08p30390, C02p60220, A02p13260, A02p42880, A08p17080, A02p37610, A10p28640, C01p04700, A02p37770, A04p05560, C02p56700, C03p56410, C01p38970, A09p08360, A06p02590, C08p23200, C06p02460, C07p61310, C08p01420, C03p89960, C01p17320,
C06p06470, A09p55820, A01p04320, C09p25350, C05p22690, C02p56720, A07p05260, A08p35930, A01p30580, A10p28100, A03p45450, C08p02640, C03p62840, C04p62590, A09p44250, C09p68930, A03p06290, A06p35330, C09p09440, A05p12490, C09p68300, C07p52240, C09p01470, C02p56870, A07p29600,
A04p25450, C03p21690, A09p48130, A08p07970, C02p06490, A02p40230, A06p30200, C04p27650, C08p00840, A08p02890, A01p14100, C03p86000, C01p04720, C04p63480, A06p02580, C02p02910, C01p04710, A08p17070, C07p08380, A09p19990, A06p30210, C08p26510, C08p30380, A06p19490, C02p21440,
C02p08740, A04p26110, C03p07270, A02p02260, C04p16110, A09p41240, A02p03930, A03p53840, C06p33770, A08p37150, C06p22640, C09p63180, A10p30920, A08p35940, C08p38820, A08p36730, C06p06460, A01p04300, A02p42890, A07p22450, A06p04730, A10p24450, A03p18590, A01p04310, A03p63820,
C07p43190

Coumarin biosynthesis (2):
C05p27650, A09p37470

MapMan bin: Secondary metabolism > phenolics
Identifier: 9.2
Parent bin: Secondary metabolism
Child terms with annotated genes: Secondary metabolism > phenolics > p-coumaroyl-CoA biosynthesis (54); Secondary metabolism > phenolics > flavonoid biosynthesis (101); Secondary metabolism > phenolics > coumarin biosynthesis (2)
